Organism: Sulfuricella denitrificans skB26, genome GCF_000297055.2 (Betaproteobacteria); 10 of 11 orthologous groups of one pathway present.

- PrsA, Phosphoribosylpyrophosphate synthetase (COG0462; EC 2.7.6.1): SCD_RS12965 (WP_009207619.1, 316 aa)
- HisG, ATP phosphoribosyltransferase (COG0040; EC 2.4.2.17): SCD_RS02905 (WP_009206619.1, 217 aa)
- HisI2, Phosphoribosyl-ATP pyrophosphohydrolase (COG0140; EC 3.6.1.31): SCD_RS02945 (WP_009206611.1, 106 aa)
- HisI1, Phosphoribosyl-AMP cyclohydrolase (COG0139; EC 3.5.4.19): SCD_RS02940 (WP_009206612.1, 131 aa)
- HisA, Phosphoribosylformimino-5-aminoimidazole carboxamide ribonucleotide (ProFAR) isomerase (COG0106; EC 5.3.1.16): SCD_RS02930 (WP_009206614.1, 248 aa)
- HisF, Imidazole glycerol-phosphate, synthase subunit (COG0107; EC 4.3.2.10): SCD_RS02935 (WP_009206613.1, 257 aa)
- HisH, Imidazole glycerol-phosphate synthase, glutamine amidotransferase subunit (COG0118; EC 4.3.2.10): SCD_RS02925 (WP_009206615.1, 218 aa)
- HisB2, Imidazole glycerol-phosphate dehydratase (COG0131; EC 4.2.1.19): SCD_RS02920 (WP_041673300.1, 195 aa)
- HisB1/GmhB, Histidinol phosphatase, HAD superfamily (COG0241; EC 3.1.3.15): SCD_RS12695 (WP_041674125.1, 180 aa)
- HisD, Histidinol dehydrogenase (COG0141; EC 1.1.1.23): SCD_RS02910 (WP_009206618.1, 432 aa)
Not found in this genome: HIS2 (COG1387)

Pathway or system: Histidine biosynthesis.
